Pathway: Phenylalanine metabolism - Deinococcus taeanensis
KEGG pathway dtae00360
Organism: Deinococcus taeanensis (Prokaryotes > Bacteria > Deinococcota > Deinococcus)
The steps and any description are KEGG's general ones. This genome's genes are matched to them by orthology.
Class: Metabolism > Amino acid metabolism

[Phenylacetate degradation, phenylaxetate => acetyl-CoA/succinyl-CoA (module M00878, partly present)]
(1) Phenylacetic acid => Phenylacetyl-CoA. ATP + Phenylacetic acid + CoA <=> AMP + Diphosphate + Phenylacetyl-CoA (R02539, EC 6.2.1.30). Catalysed by phenylacetate-CoA ligase: LAJ19_17820.
(2) Phenylacetyl-CoA => 2-(1,2-Epoxy-1,2-dihydrophenyl)acetyl-CoA. Phenylacetyl-CoA + Oxygen + NADPH + H+ <=> 2-(1,2-Epoxy-1,2-dihydrophenyl)acetyl-CoA + H2O + NADP+ (R09838, EC 1.14.13.149). Catalysed by ring-1,2-phenylacetyl-CoA epoxidase subunit PaaA: paaG (LAJ19_00140); ring-1,2-phenylacetyl-CoA epoxidase subunit PaaB: LAJ19_00145; ring-1,2-phenylacetyl-CoA epoxidase subunit PaaC: paaC (LAJ19_00150); ring-1,2-phenylacetyl-CoA epoxidase subunit PaaD: paaJ (LAJ19_00155).
(3) 2-(1,2-Epoxy-1,2-dihydrophenyl)acetyl-CoA <=> 2-Oxepin-2(3H)-ylideneacetyl-CoA (R09837, EC 5.3.3.18). Catalysed by 2-(1,2-epoxy-1,2-dihydrophenyl)acetyl-CoA isomerase: LAJ19_10500.
(4) 2-Oxepin-2(3H)-ylideneacetyl-CoA => 3-Oxo-5,6-dehydrosuberyl-CoA semialdehyde. 2-Oxepin-2(3H)-ylideneacetyl-CoA + H2O <=> 3-Oxo-5,6-dehydrosuberyl-CoA semialdehyde (R09836, EC 3.3.2.12). Catalysed by oxepin-CoA hydrolase / 3-oxo-5,6-dehydrosuberyl-CoA semialdehyde dehydrogenase: paaZ (LAJ19_00160).
(5) 3-Oxo-5,6-dehydrosuberyl-CoA semialdehyde => 3-Oxo-5,6-dehydrosuberyl-CoA. 3-Oxo-5,6-dehydrosuberyl-CoA semialdehyde + NADP+ + H2O <=> 3-Oxo-5,6-dehydrosuberyl-CoA + NADPH + H+ (R09820, EC 1.2.1.91). Catalysed by oxepin-CoA hydrolase / 3-oxo-5,6-dehydrosuberyl-CoA semialdehyde dehydrogenase: paaZ.
(6) 3-Oxo-5,6-dehydrosuberyl-CoA => 5-Carboxy-2-pentenoyl-CoA. 3-Oxo-5,6-dehydrosuberyl-CoA + CoA <=> 5-Carboxy-2-pentenoyl-CoA + Acetyl-CoA (R09839, EC 2.3.1.223). Catalysed by 2-(1,2-epoxy-1,2-dihydrophenyl)acetyl-CoA isomerase: LAJ19_10500.
(7) 5-Carboxy-2-pentenoyl-CoA => (3S)-3-Hydroxyadipyl-CoA. Reaction R06942. No gene is listed for this step.
(8) (3S)-3-Hydroxyadipyl-CoA => 3-Oxoadipyl-CoA. (3S)-3-Hydroxyadipyl-CoA + NAD+ <=> 3-Oxoadipyl-CoA + NADH + H+ (R06941, EC 1.1.1.157). Catalysed by 3-hydroxybutyryl-CoA dehydrogenase: LAJ19_04605.
(9) 3-Oxoadipyl-CoA => Succinyl-CoA. Reaction R00829. No gene is listed for this step.

[Further reactions]
* trans-Cinnamate => cis-3-(3-Carboxyethenyl)-3,5-cyclohexadiene-1,2-diol. trans-Cinnamate + Oxygen + NADH + H+ <=> cis-3-(3-Carboxyethenyl)-3,5-cyclohexadiene-1,2-diol + NAD+ (R06783, EC 1.14.12.19). Catalysed by 3-phenylpropionate/trans-cinnamate dioxygenase ferredoxin component: LAJ19_09835.
* Phenylpropanoate => cis-3-(Carboxy-ethyl)-3,5-cyclo-hexadiene-1,2-diol. Phenylpropanoate + Oxygen + NADH + H+ <=> cis-3-(Carboxy-ethyl)-3,5-cyclo-hexadiene-1,2-diol + NAD+ (R06782, EC 1.14.12.19). Catalysed by 3-phenylpropionate/trans-cinnamate dioxygenase ferredoxin component: LAJ19_09835.
* Phenylacetyl-CoA => Phenylacetic acid. Phenylacetyl-CoA + H2O <=> Phenylacetic acid + CoA (R09840, EC 3.1.2.-). Catalysed by acyl-CoA thioesterase: LAJ19_19750.
* Phenylpyruvate <=> L-Phenylalanine. L-Phenylalanine + 2-Oxoglutarate <=> Phenylpyruvate + L-Glutamate (R00694, EC 2.6.1.1, 2.6.1.9). Catalysed by aspartate aminotransferase: LAJ19_07900; aspartate aminotransferase: LAJ19_21105; histidinol-phosphate aminotransferase: LAJ19_01630, LAJ19_18980.
* 2-Phenylacetamide => Phenylacetic acid. 2-Phenylacetamide + H2O <=> Phenylacetic acid + Ammonia (R02540, EC 3.5.1.4). Catalysed by amidase: LAJ19_06305, LAJ19_07625, LAJ19_16100.
* L-Phenylalanine => Phenethylamine. L-Phenylalanine <=> Phenethylamine + CO2 (R00699, EC 4.1.1.28). Catalysed by aromatic-L-amino-acid/L-tryptophan decarboxylase: LAJ19_18530.
